# Vesicle trafficking > post-Golgi trafficking > clathrin coated vesicle (CCV) machinery > CCV accessory factor activities > clathrin uncoating protein (AUL)

Organism: Lotus japonicus
Source: MapMan bin assignment (PLAZA 5.0)

Genes assigned to this bin (10):
Lj4g0003152, Lj4g0022235, Lj2g0024909, Lj4g0015326, Lj1g0012117, Lj1g0012266, Lj1g0006269, Lj5g0013653, Lj5g0018160, Lj6g0026443

Identifier: 22.3.1.8.4
Parent bin: Vesicle trafficking > post-Golgi trafficking > clathrin coated vesicle (CCV) machinery > CCV accessory factor activities
